One subsystem of 1852364.3 (emmamglass/ProbioticsAndWomensHealth), a genome-scale metabolic model of Enterococcus timonensis: 3 reactions and 3 genes.
The model file names no subsystems; reactions are grouped by the subsystem or pathway that their identifiers have in BiGG, VMH, KEGG or MetaCyc, so a group may be only a fragment of its pathway.
Identifiers like wci:WS105_0555 are KEGG genes, often of other species, which seem to stand in for this genome's matching genes.

reaction | equation | compartment | EC | gene rule | PMID
Biotin:CoA ligase (AMP-forming) | BIOT + ATP => Biotinyl-5-AMP + PPi | cytosol | 6.2.1.11, 6.3.4.10, 6.3.4.11 | wci:WS105_0555 or esg:EsVE80_25330 | -
Biotinyl-5'-AMP:apo-[carboxylase] ligase (AMP-forming) | Apo-[carboxylase] + Biotinyl-5-AMP <=> Holo-[carboxylase] + AMP + 2 H+ | cytosol | 6.3.4.10, 6.3.4.11, 6.3.4.15 | wci:WS105_0555 or esg:EsVE80_25330 | -
S-Adenosyl-L-Methionine:Malonyl-Coa O-Methyltransferase | Malonyl-CoA + S-Adenosyl-L-methionine <=> Malonyl-CoA methyl ester + S-Adenosyl-homocysteine | cytosol | 2.1.1.197 | vna:PN96_07900 | -

Subsystem: Biotin metabolism